Isopentenyl diphosphate biosynthesis via mevalonate pathway in Loigolactobacillus coryniformis subsp. torquens DSM 20004 = KCTC 3535

Class: Isoprenoid biosynthesis. Proteins placed by automatic annotation (unreviewed entries).

Other members. Genes: LC20004_08065 (A0A2D1KNY5), LC20004_08055 (A0A2D1KP11)
